One subsystem of EMBL GEMs Algibacter pectinivorans DSM 25730, a genome-scale metabolic model of Algibacter pectinivorans DSM 25730: 10 reactions and 9 genes.
The model file names no subsystems; reactions are grouped by the subsystem or pathway that their identifiers have in BiGG, VMH, KEGG or MetaCyc, so a group may be only a fragment of its pathway.

1. 2-dehydro-3-deoxy-phosphogluconate aldolase, EC 4.1.2.55
   2-Dehydro-3-deoxy-D-gluconate 6-phosphate => Glyceraldehyde 3-phosphate + Pyruvate  (cytosol)
   Genes: WP_092851226.1

2. Transaldolase, EC 2.2.1.2
   Glyceraldehyde 3-phosphate + Sedoheptulose 7-phosphate <=> D-Erythrose 4-phosphate + D-Fructose 6-phosphate  (cytosol)
   Genes: WP_092848052.1

3. Sedoheptulose 1,7-bisphosphate D-glyceraldehyde-3-phosphate-lyase, EC 4.1.2.13
   Sedoheptulose 1,7-bisphosphate <=> Dihydroxyacetone phosphate + D-Erythrose 4-phosphate  (cytosol)
   Genes: WP_092851402.1

4. Transketolase, EC 2.2.1.1
   D-Erythrose 4-phosphate + D-Xylulose 5-phosphate <=> D-Fructose 6-phosphate + Glyceraldehyde 3-phosphate  (cytosol)
   Genes: WP_092848054.1

5. Transketolase, EC 2.2.1.1
   Alpha-D-Ribose 5-phosphate + D-Xylulose 5-phosphate <=> Glyceraldehyde 3-phosphate + Sedoheptulose 7-phosphate  (cytosol)
   Genes: WP_092848054.1

6. Phosphofructokinase (s7p), EC 2.7.1.11
   ATP + Sedoheptulose 7-phosphate => ADP + H+ + Sedoheptulose 1,7-bisphosphate  (cytosol)
   Genes: WP_092850426.1

7. G6PDH1, EC 1.1.1.363
   D-Glucose 6-phosphate + NAD+ => 6-phospho-D-glucono-1,5-lactone + H+ + NADH  (cytosol)

8. 6-phosphogluconolactonase, EC 3.1.1.31
   6-phospho-D-glucono-1,5-lactone + H2O => 6-Phospho-D-gluconate + H+  (cytosol)
   Genes: WP_092848172.1 or WP_092851207.1

9. Ribose-5-phosphate isomerase, EC 5.3.1.6
   Alpha-D-Ribose 5-phosphate <=> D-Ribulose 5-phosphate  (cytosol)
   Genes: WP_092849432.1

10. Ribulose 5-phosphate 3-epimerase, EC 5.1.3.1
   D-Ribulose 5-phosphate <=> D-Xylulose 5-phosphate  (cytosol)
   Genes: WP_092851388.1

Genes: WP_092851226.1, WP_092851402.1, WP_092850426.1, WP_092848172.1, WP_092851207.1, WP_092851388.1, WP_092849432.1, WP_092848052.1, WP_092848054.1

Subsystem: Pentose phosphate pathway